Methylamine degradation in Novosphingobium marinum

Class: One-carbon metabolism. Proteins placed by automatic annotation (unreviewed entries).

Other members. Genes: FHS75_002188 (A0A7Y9XWJ5)
